Mycolic acid biosynthesis - Streptococcus pseudopneumoniae
KEGG pathway std00074
Organism: Streptococcus pseudopneumoniae (Prokaryotes > Bacteria > Bacilli > Streptococcus)
The steps and any description are KEGG's general ones. This genome's genes are matched to them by orthology.
Class: Metabolism > Lipid metabolism

Mycolic acids are alpha-alkyl, beta-hydroxy long-chain fatty acids, which are essential components of the cell walls of mycobacteria and related bacteria such as Nocardia and Rhodococcus. The structures of mycolic acids are composed of a meromycolic chain and an alpha-branch. Functional groups and carbon chain lengths vary depending on the genus, species and strain levels of bacteria. Corynebacteria also synthesize mycolic acids, called corynomycolic acids, which are shorter and less modified than mycobacterial mycolic acids. In mycobacteria, the biosynthetic pathway starts with de novo synthesis and elongation of fatty acids by FAS I and FAS II, respectively. FAS II products undergo further elongation, desaturation and modification to produce meromycolic acids, while carboxylation of very-long-chain acyl-CoA further elongated by FAS I yields carboxyacyl-CoA (alpha-branch). Mycolic beta-ketoester formed by condensation of the activated meromycolic chain and the carboxylated acyl chain, upon reduction, leads to the mature mycolate, TMM (trehalose monomycolate). Mycolyltransferase (Ag85) then catalyzes the transfer of a mycolate from TMM to the cell wall arabinogalactan and to other TMMs to form mAGP and TDM (trehalose dimycolate), respectively.

Reactions
  Malonyl-CoA + Acyl-carrier protein => Malonyl-[acyl-carrier protein]. Malonyl-CoA + Acyl-carrier protein <=> CoA + Malonyl-[acyl-carrier protein] (R01626, EC 2.3.1.39). Catalysed by [acyl-carrier-protein] S-malonyltransferase: SPPN_02665.
  Apo-[acyl-carrier protein] => Acyl-carrier protein. CoA + Apo-[acyl-carrier protein] <=> Adenosine 3',5'-bisphosphate + Acyl-carrier protein (R01625, EC 2.7.8.7). Catalysed by holo-[acyl-carrier protein] synthase: acpS (SPPN_08315).

Other genes on the map
  SPPN_00595: acyl carrier protein [K02078]
  acpP (SPPN_02655): acyl carrier protein [K02078]

Compounds on the reference map, across all species
Acetyl-CoA; D-Glucose; Malonyl-CoA; Acyl-carrier protein; alpha,alpha-Trehalose; Malonyl-[acyl-carrier protein]; Long-chain acyl-CoA; Apo-[acyl-carrier protein]; Long-chain acyl-[acyl-carrier protein]; Very-long-chain acyl-CoA; Glucose monomycolate; Very-long-chain alpha-carboxyacyl-CoA; Long-chain 3-oxoacyl-[acyl-carrier protein]; Long-chain (3R)-3-hydroxyacyl-[acyl-carrier protein]; Long-chain trans-2-enoyl-[acyl-carrier protein]; Very-long-chain acyl-[acyl-carrier protein]; Very-long-chain 3-oxoacyl-[acyl-carrier protein]; Very-long-chain (3R)-3-hydroxyacyl-[acyl-carrier protein]; Very-long-chain trans-2-enoyl-[acyl-carrier protein]; Ultra-long-chain mono-unsaturated acyl-[acyl-carrier protein]; Ultra-long-chain mono-unsaturated 3-oxo-fatty acyl-[acyl-carrier protein]; Ultra-long-chain mono-unsaturated (3R)-3-hydroxyacyl-[acyl-carrier protein]; Ultra-long-chain mono-unsaturated trans-2-enoyl-[acyl-carrier protein]; Ultra-long-chain di-unsaturated acyl-[acyl-carrier protein]; Ultra-long-chain di-unsaturated 3-oxo-fatty acyl-[acyl-carrier protein]; Ultra-long-chain di-unsaturated (3R)-3-hydroxyacyl-[acyl-carrier protein]; Ultra-long-chain di-unsaturated trans-2-enoyl-[acyl-carrier protein]; Meromycolic acid; Meromycoloyl-[acp Pks13]; Trehalose mycolic-beta-ketoester; Trehalose monomycolate; Trehalose dimycolate; Mycolic acid; mAGP

Related pathways
  Fatty acid biosynthesis; Starch and sucrose metabolism
